Organism: Manihot esculenta
Source: CassavaCyc enzyme list, placed on PMN pathways by enzyme name (computationally predicted pathway/genome database)

Steps:
1. cyanidin 3,7-di-O-β-D-glucoside + 1-O-4-hydroxybenzoyl-β-D-glucose => cyanidin 3-O-glucoside-7-O-(6-O-(p-hydroxybenzoyl)-glucoside) + D-glucopyranose (EC 2.3.1.-)
   enzyme: cyanidin 3,7-diglucoside acyltransferase, encoded by Manes.10G085000, Manes.10G085800, Manes.14G155200, Manes.07G032700, Manes.07G053100, Manes.07G053200, Manes.07G053300
2. cyanidin 3-O-glucoside-7-O-(6-O-(p-hydroxybenzoyl)-glucoside) + 1-O-4-hydroxybenzoyl-β-D-glucose => cyanidin 3-O-glucoside-7-O-(6-O-(4-O-(glucosyl)-oxybenzoyl)-glucoside) + 4-hydroxybenzoate + H+ (EC 2.4.1.-)
   no enzyme is linked to this step in the database
3. cyanidin 3-O-glucoside-7-O-(6-O-(4-O-(glucosyl)-oxybenzoyl)-glucoside) + 1-O-4-hydroxybenzoyl-β-D-glucose => cyanidin 3-O-glucoside-7-O-(6-O-(4-O-(6-O-(p-hydroxybenzoyl)-glucosyl)-oxybenzoyl)-glucoside) + D-glucopyranose (EC 2.3.1.-)
   enzyme: cyanidin 3-O-glucoside-7-O-(6-O-(4-O-(glucosyl)-oxybenzoyl)-glucoside) acyltransferase, encoded by Manes.10G085000, Manes.10G085800, Manes.14G155200, Manes.07G032700, Manes.07G053100, Manes.07G053200, Manes.07G053300

Genes (7): Manes.10G085000, Manes.10G085800, Manes.14G155200, Manes.07G032700, Manes.07G053100, Manes.07G053200, Manes.07G053300

The pathway described above is: cyanidin 3,7-diglucoside polyacylation biosynthesis

Identifier: PWY-7464
Pathway class: Anthocyanin Biosynthesis
Linked pathways: cyanidin 3,7-di-O-β-D-glucoside -> cyanidin diglucoside biosynthesis (acyl-glucose dependent)
Expected taxonomic range: Magnoliopsida
Expected taxonomic range: Magnoliopsida
References: PMID 19554240, 7763601, 20971893, 22673029, 24179131

Summary (from the reference record of this pathway):
The occurrence of 7-polyacylated anthocyanins as the main pigments inducing blue color(s) in flowers has been reported from various plant families [PMID 19554240]. Many of them are delphinidin derivatives which have been found in the Campanulaceae family, for instance violdelphin (see violdelphin biosynthesis) [PMID 7763601]. The formation of this pigment, i.e. violdelphin is different from the anthocyanin 3,5-glucoside derivatives, for instance found in the Gentianaceae family (see gentiodelphin biosynthesis) where gentiodelphin fulfills the same function as violdelphin in conferring blue flower colors to this species. The formation of 7-polyacylated cyanidins (this pathway) has its beginning with cyanidin 3,7-di-O-β-D-glucoside which has been formed as a crucial compound before [PMID 20971893, 22673029] (see cyanidin diglucoside biosynthesis (acyl-glucose dependent)). The progression of the cyanidin 3,7-diglucoside polyacylation biosynthesis has been elucidated by enzymes isolated from sepals of Delphinium grandiflorum assayed with cyanidin 3,7-diglucoside derivative intermediates deduced from the delphinidin 3-rutinoside 7-diglucosides of the violdelphin biosynthesis. The noteworthiness of this pathway is the utilization of one acyl-glucose donor, i.e. 1-O-4-hydroxybenzoyl-β-D-glucose by both glucosyltransferases and acetyltransferases which further furnish the cyanidin 7-O-side chain. The donor provides both glucosyl- and p-hydroxybenzoyl groups and in doing so serves as a zwitter donor in the cyanidin 3,7-diglucoside polyacylation biosynthesis [PMID 24179131]. The two acylation steps in the pathway, i.e. the conversion of cyanidin 3,7-di-O-β-D-glucoside to cyanidin 3-O-glucoside-7-O-(6-O-(p-hydroxybenzoyl)-glucoside) and cyanidin 3-O-glucoside-7-O-(6-O-(4-O-(glucosyl)-oxybenzoyl)-glucoside) to cyanidin 3-O-glucoside-7-O-(6-O-(4-O-(6-O-(p-hydroxybenzoyl)-glucosyl)-oxybenzoyl)-glucoside) have been demonstrated in crude extracts from sepals of Delphinium grandiflorum. Although the cDNA (SCPL2) for the acyl-glucose dependent anthocyanin glucoside(s) acyltransferase was obtained the expression in an recombinant organism failed but its molecular function could be confirmed in vivo in white Delphinium varieties where the gene was absent [PMID 24179131]. Two cDNA's encoding for the acyl-glucose dependent anthocyanin 7-O-(6-O-(p-hydroxybenzoyl)-glucoside) glucosyltransferase catalyzing the conversion of cyanidin 3-O-glucoside-7-O-(6-O-(p-hydroxybenzoyl)-glucoside) to cyanidin 3-O-glucoside-7-O-(6-O-(4-O-(glucosyl)-oxybenzoyl)-glucoside) were also isolated, expressed in E. coli and biochemically identified. Both, glucosyltransferase and acyltransferase were localized to the vacuole which coincides with the localization of violdelphin [PMID 24179131] and the occurrence of other enzymes of the pathway [PMID 20971893, 22673029].
